Biotin biosynthesis in Paraburkholderia aromaticivorans

Class: Cofactor biosynthesis. Proteins placed by automatic annotation (unreviewed entries).

Sub-pathway: 7,8-diaminononanoate from 8-amino-7-oxononanoate (SAM route)
Step 1 of 1: adenosylmethionine--8-amino-7-oxononanoate transaminase (EC 2.6.1.62). Genes: bioA (CJU94_04280, A0A248VFW1)
  (8S)-8-amino-7-oxononanoate + S-adenosyl-L-methionine = S-adenosyl-4-methylsulfanyl-2-oxobutanoate + (7R,8S)-7,8-diammoniononanoate [RHEA:16861]

Sub-pathway: biotin from 7,8-diaminononanoate
Step 1 of 2: dethiobiotin synthase (EC 6.3.3.3). Genes: bioD (CJU94_04290, A0A248VEI9)
  (7R,8S)-7,8-diammoniononanoate + CO2 + ATP = (4R,5S)-dethiobiotin + ADP + phosphate + 3 H(+) [RHEA:15805]
Step 2 of 2: biotin synthase (EC 2.8.1.6). Genes: bioB (CJU94_04295, A0A248VF30)
  (4R,5S)-dethiobiotin + (sulfur carrier)-SH + 2 reduced [2Fe-2S]-[ferredoxin] + 2 S-adenosyl-L-methionine = (sulfur carrier)-H + biotin + 2 5'-deoxyadenosine + 2 L-methionine + 2 oxidized [2Fe-2S]-[ferredoxin] [RHEA:22060]

Not placed at a step:
Member: malonyl-[acyl-carrier protein] O-methyltransferase (EC 2.1.1.197). Genes: bioC (CJU94_03855, A0A248VEB1)
  malonyl-[ACP] + S-adenosyl-L-methionine = malonyl-[ACP] methyl ester + S-adenosyl-L-homocysteine [RHEA:17105]
Member: 8-amino-7-oxononanoate synthase (EC 2.3.1.47). Genes: bioF (CJU94_04285, A0A248VEZ5)
  6-carboxyhexanoyl-[ACP] + L-alanine + H(+) = (8S)-8-amino-7-oxononanoate + holo-[ACP] + CO2 [RHEA:42288]
